MapMan bin: Protein modification > phosphorylation > protein serine/threonine phosphatase superfamily > PPP Fe-Zn-dependent phosphatase families > PP2A-class  phosphatase complexes
Species: Setaria italica
Database: MapMan bin assignment (PLAZA 5.0)
Identifier: 18.4.25.1.2
Parent bin: Protein modification > phosphorylation > protein serine/threonine phosphatase superfamily > PPP Fe-Zn-dependent phosphatase families
Child terms with annotated genes: Protein modification > phosphorylation > protein serine/threonine phosphatase superfamily > PPP Fe-Zn-dependent phosphatase families > PP2A-class  phosphatase complexes > scaffold component A (2); Protein modification > phosphorylation > protein serine/threonine phosphatase superfamily > PPP Fe-Zn-dependent phosphatase families > PP2A-class  phosphatase complexes > regulatory component B (4); Protein modification > phosphorylation > protein serine/threonine phosphatase superfamily > PPP Fe-Zn-dependent phosphatase families > PP2A-class  phosphatase complexes > regulatory component B1 (10); Protein modification > phosphorylation > protein serine/threonine phosphatase superfamily > PPP Fe-Zn-dependent phosphatase families > PP2A-class  phosphatase complexes > regulatory component B2 (4); Protein modification > phosphorylation > protein serine/threonine phosphatase superfamily > PPP Fe-Zn-dependent phosphatase families > PP2A-class  phosphatase complexes > catalytic component C (5)

Protein modification > phosphorylation > protein serine/threonine phosphatase superfamily > PPP Fe-Zn-dependent phosphatase families > PP2A-class  phosphatase complexes > scaffold component A (2):
Seita.2G153400, Seita.6G000100

Protein modification > phosphorylation > protein serine/threonine phosphatase superfamily > PPP Fe-Zn-dependent phosphatase families > PP2A-class  phosphatase complexes > regulatory component B (4):
- Seita.1G031900
- Seita.4G238600
- Seita.1G235500
- Seita.5G214000

Protein modification > phosphorylation > protein serine/threonine phosphatase superfamily > PPP Fe-Zn-dependent phosphatase families > PP2A-class  phosphatase complexes > regulatory component B1 (10):
Seita.7G143600, Seita.2G103700, Seita.3G103900, Seita.6G080600, Seita.5G126100, Seita.9G139200, Seita.5G272900, Seita.2G292900, Seita.9G014900, Seita.3G153600

Protein modification > phosphorylation > protein serine/threonine phosphatase superfamily > PPP Fe-Zn-dependent phosphatase families > PP2A-class  phosphatase complexes > regulatory component B2 (4):
Seita.9G223500 Seita.1G054500 Seita.1G006000 Seita.3G037600

Protein modification > phosphorylation > protein serine/threonine phosphatase superfamily > PPP Fe-Zn-dependent phosphatase families > PP2A-class  phosphatase complexes > catalytic component C (5):
- Seita.1G032500
- Seita.9G260100
- Seita.4G233200
- Seita.9G527100
- Seita.9G047400
